Rubisco shunt in Hypericibacter adhaerens
Subsystem of Hypericibacter-adhaerens (paromita98/RECONSTRUCTION-OF-GENOME-SCALE-METABOLIC-MODEL), a genome-scale metabolic model of Hypericibacter adhaerens. It holds 27 reactions and 7 genes.

1. 3-phospho-D-glycerate carboxy-lyase (dimerizing; D-ribulose-1,5-bisphosphate-forming) (rxn00018_c0), EC 4.1.1.39
   H2O + CO2 + D-Ribulose 1,5-bisphosphate => 2 H+ + 2 3-Phosphoglycerate  (cytosol)

2. 2-Phospho-D-glycerate 2,3-phosphomutase (rxn01106_c0), EC 5.4.2.12
   2-Phospho-D-glycerate <=> 3-Phosphoglycerate  (cytosol)
   Genes: NZ_CP042582_1_5194472_5195986

3. 2-phospho-D-glycerate hydro-lyase (phosphoenolpyruvate-forming) (rxn00459_c0), EC 4.2.1.11
   2-Phospho-D-glycerate <=> H2O + Phosphoenolpyruvate  (cytosol)
   Genes: NZ_CP042582_1_2537377_2536100 or NZ_CP042582_1_3350804_3352039

4. ATP:pyruvate 2-O-phosphotransferase (rxn00148_c0), EC 2.7.1.40
   H+ + ADP + Phosphoenolpyruvate => Pyruvate + ATP  (cytosol)
   Genes: NZ_CP042582_1_4466086_4467474

5. GTP:pyruvate 2-O-phosphotransferase (rxn00304_c0), EC 2.7.1.40
   H+ + Phosphoenolpyruvate + GDP => Pyruvate + GTP  (cytosol)
   Genes: NZ_CP042582_1_4466086_4467474

6. CTP:pyruvate 2-O-phosphotransferase (rxn00411_c0), EC 2.7.1.40
   H+ + Phosphoenolpyruvate + CDP => Pyruvate + CTP  (cytosol)
   Genes: NZ_CP042582_1_4466086_4467474

7. UTP:pyruvate 2-O-phosphotransferase (rxn00460_c0), EC 2.7.1.40
   H+ + UDP + Phosphoenolpyruvate => Pyruvate + UTP  (cytosol)
   Genes: NZ_CP042582_1_4466086_4467474

8. ITP:pyruvate 2-O-phosphotransferase (rxn00517_c0), EC 2.7.1.40
   H+ + Phosphoenolpyruvate + IDP => Pyruvate + ITP  (cytosol)
   Genes: NZ_CP042582_1_4466086_4467474

9. dATP:pyruvate 2-O-phosphotransferase (rxn00840_c0), EC 2.7.1.40
   H+ + Phosphoenolpyruvate + dADP => Pyruvate + dATP  (cytosol)
   Genes: NZ_CP042582_1_4466086_4467474

10. dGTP:pyruvate 2-O-phosphotransferase (rxn01354_c0), EC 2.7.1.40
   H+ + Phosphoenolpyruvate + dGDP => Pyruvate + dGTP  (cytosol)
   Genes: NZ_CP042582_1_4466086_4467474

11. NTP:pyruvate O2-phosphotransferase (rxn01667_c0), EC 2.7.1.40
   H+ + Phosphoenolpyruvate + NDP => Pyruvate + NTP  (cytosol)
   Genes: NZ_CP042582_1_4466086_4467474

12. D-Ribulose 1,5-bisphosphate oxygenase (rxn02251_c0), EC 4.1.1.39
   O2 + D-Ribulose 1,5-bisphosphate => 2 H+ + 3-Phosphoglycerate + 2-Phosphoglycolate  (cytosol)

13. 3-Phospho-D-erythronate hydro-lyase (rxn02936_c0), EC 4.2.1.11
   3-Phospho-D-erythronate <=> H2O + Phosphoenol-4-deoxy-3-tetrulosonate  (cytosol)
   Genes: NZ_CP042582_1_2537377_2536100 or NZ_CP042582_1_3350804_3352039

14. Ribulose Phosphate 3 Epimerase (rxn33862_c0), EC 5.1.3.1
   L-ribulose-5-phosphate <=> L-Xylulose 5-phosphate  (cytosol)
   Genes: NZ_CP042582_1_5723529_5722855

15. D-ribose-5-phosphate aldose-ketose-isomerase (rxn00777_c0), EC 5.3.1.6
   ribose-5-phosphate <=> D-Ribulose5-phosphate  (cytosol)

16. D-Ribulose-5-phosphate 3-epimerase (rxn01116_c0), EC 5.1.3.1
   D-Ribulose5-phosphate <=> D-Xylulose5-phosphate  (cytosol)
   Genes: NZ_CP042582_1_5723529_5722855

17. D-Fructose 6-phosphate:D-glyceraldehyde-3-phosphate glycolaldehyde transferase (rxn00785_c0), EC 2.2.1.1
   D-fructose-6-phosphate + Glyceraldehyde3-phosphate <=> D-Xylulose5-phosphate + D-Erythrose4-phosphate  (cytosol)
   Genes: NZ_CP042582_1_4390908_4392818

18. Sedoheptulose-7-phosphate:D-glyceraldehyde-3-phosphate glycolaldehyde transferase (rxn01200_c0), EC 2.2.1.1
   Glyceraldehyde3-phosphate + Sedoheptulose7-phosphate <=> ribose-5-phosphate + D-Xylulose5-phosphate  (cytosol)
   Genes: NZ_CP042582_1_4390908_4392818

19. sedoheptulose-7-phosphate:D-glyceraldehyde-3-phosphate glycolaldehydetransferase (rxn04443_c0), EC 2.2.1.1
   ribose-5-phosphate + Aminofructose 6-phosphate <=> Sedoheptulose7-phosphate + Iminoerythrose 4-phosphate  (cytosol)
   Genes: NZ_CP042582_1_4390908_4392818

20. sedoheptulose-7-phosphate:D-glyceraldehyde-3-phosphate glyceronetransferase (rxn01333_c0), EC 2.2.1.2
   Glyceraldehyde3-phosphate + Sedoheptulose7-phosphate <=> D-fructose-6-phosphate + D-Erythrose4-phosphate  (cytosol)
   Genes: NZ_CP042582_1_5221100_5221735

21. beta-D-Fructose 6-phosphate:D-glyceraldehyde-3-phosphate glycolaldehyde transferase (rxn15271_c0), EC 2.2.1.1
   Glyceraldehyde3-phosphate + 6-O-phosphonato-beta-D-fructofuranose <=> D-Xylulose5-phosphate + D-Erythrose4-phosphate  (cytosol)
   Genes: NZ_CP042582_1_4390908_4392818

22. D-xylulose-5-phosphate:thiamin diphosphate glycolaldehydetransferase (rxn04676_c0), EC 2.2.1.1
   TPP + D-Xylulose5-phosphate <=> Glyceraldehyde3-phosphate + 2-(1,2-Dihydroxyethyl)-TPP  (cytosol)
   Genes: NZ_CP042582_1_4390908_4392818

23. Sedoheptulose-7-phosphate:D-glyceraldehyde-3-phosphate glycolaldehyde transferase (rxn15228_c0), EC 2.2.1.1
   Glyceraldehyde3-phosphate + Sedoheptulose7-phosphate <=> D-Xylulose5-phosphate + alpha-D-Ribose 5-phosphate  (cytosol)
   Genes: NZ_CP042582_1_4390908_4392818

24. D-ribose-5-phosphate aldose-ketose-isomerase (rxn15114_c0), EC 5.3.1.6
   alpha-D-Ribose 5-phosphate <=> D-Ribulose5-phosphate  (cytosol)

25. sedoheptulose-7-phosphate:D-glyceraldehyde-3-phosphate glycolaldehydetransferase (rxn15630_c0), EC 2.2.1.1
   Aminofructose 6-phosphate + alpha-D-Ribose 5-phosphate <=> Sedoheptulose7-phosphate + Iminoerythrose 4-phosphate  (cytosol)
   Genes: NZ_CP042582_1_4390908_4392818

26. D-Sedoheptulose-7-phosphate:thiamin diphosphate glycolaldehydetransferase (rxn04678_c0), EC 2.2.1.1
   TPP + Sedoheptulose7-phosphate <=> ribose-5-phosphate + 2-(1,2-Dihydroxyethyl)-TPP  (cytosol)
   Genes: NZ_CP042582_1_4390908_4392818

27. D-Sedoheptulose-7-phosphate:thiamin diphosphate glycolaldehydetransferase (rxn15640_c0), EC 2.2.1.1
   TPP + Sedoheptulose7-phosphate <=> 2-(1,2-Dihydroxyethyl)-TPP + alpha-D-Ribose 5-phosphate  (cytosol)
   Genes: NZ_CP042582_1_4390908_4392818